Carbohydrate metabolism > mannose metabolism > aldose 6-phosphate reductase
Trochodendron aralioides, MapMan bin assignment (PLAZA 5.0)

Identifier: 3.6.3
Parent bin: Carbohydrate metabolism > mannose metabolism

Genes assigned to this bin (1):
- TAR628G1154
